Cell wall organisation > pectin > modification and degradation > pectin-dependent cell adhesion > pectin methyltransferase (QUA2)
Oryza sativa Japonica Group, MapMan bin assignment (MapMan store resource 541)

Identifier: 21.3.5.5.2
Parent bin: Cell wall organisation > pectin > modification and degradation > pectin-dependent cell adhesion

Genes assigned to this bin (1):
- LOC4330770 (probable pectin methyltransferase QUA2)
